Organism: Medicago truncatula
Source: MtruncatulaCyc table of 20230103 (computationally predicted pathway/genome database)

Reaction steps:
1. benzyl alcohol + acetyl-CoA => benzyl acetate + coenzyme A (EC 2.3.1.224)
   enzyme: acetyl-CoA-benzylalcohol acetyltransferase, encoded by MtrunA17_Chr8g0361781, MtrunA17_Chr8g0361771, MtrunA17_Chr7g0273671, MtrunA17_Chr5g0442721, MtrunA17_Chr5g0442701, MtrunA17_Chr5g0442691, MtrunA17_Chr5g0408911, MtrunA17_Chr3g0095731, MtrunA17_Chr3g0095721, MtrunA17_Chr1g0199561
2. benzyl alcohol + benzoyl-CoA => benzyl benzoate + coenzyme A (EC 2.3.1.196)
   enzyme: benzoyl-CoA:benzyl alcohol benzoyltransferase, encoded by MtrunA17_Chr1g0165661, MtrunA17_Chr1g0165671, MtrunA17_Chr1g0165681, MtrunA17_Chr1g0165711, MtrunA17_Chr1g0165721, MtrunA17_Chr1g0165731, MtrunA17_Chr1g0165741, MtrunA17_Chr1g0191081, MtrunA17_Chr3g0098961, MtrunA17_Chr5g0433641, MtrunA17_Chr6g0471371, MtrunA17_Chr6g0471381, MtrunA17_Chr6g0471891, MtrunA17_Chr6g0471981, MtrunA17_Chr7g0273691, MtrunA17_Chr7g0273701, MtrunA17_Chr7g0273721, MtrunA17_Chr7g0273731, MtrunA17_Chr7g0273741, MtrunA17_Chr7g0273761, MtrunA17_Chr7g0273781, MtrunA17_Chr7g0273791, MtrunA17_Chr8g0353421
3. S-adenosyl-L-methionine + salicylate => methylsalicylate + S-adenosyl-L-homocysteine (EC 2.1.1.274)
   enzyme: salicylate 1-O-methyltransferase, encoded by MtrunA17_Chr3g0107591, MtrunA17_Chr4g0008111, MtrunA17_Chr5g0404631, MtrunA17_Chr5g0419851, MtrunA17_Chr6g0455071, MtrunA17_Chr6g0475221, MtrunA17_Chr6g0475241, MtrunA17_Chr7g0252501, MtrunA17_Chr8g0343971, MtrunA17_Chr8g0343981, MtrunA17_Chr8g0372671, MtrunA17_Chr8g0372801, MtrunA17_Chr8g0372811, MtrunA17_Chr8g0372821
4. S-adenosyl-L-methionine + benzoate => methyl benzoate + S-adenosyl-L-homocysteine (EC 2.1.1.273)
   enzyme: S-adenosyl-L-methionine:benzoic acid carboxymethyltransferase, encoded by MtrunA17_Chr4g0008111, MtrunA17_Chr5g0419851, MtrunA17_Chr7g0252501, MtrunA17_Chr8g0372811, MtrunA17_Chr8g0372821

Genes (47): MtrunA17_Chr8g0361781, MtrunA17_Chr8g0361771, MtrunA17_Chr7g0273671, MtrunA17_Chr5g0442721, MtrunA17_Chr5g0442701, MtrunA17_Chr5g0442691, MtrunA17_Chr5g0408911, MtrunA17_Chr3g0095731, MtrunA17_Chr3g0095721, MtrunA17_Chr1g0199561, MtrunA17_Chr1g0165661, MtrunA17_Chr1g0165671, MtrunA17_Chr1g0165681, MtrunA17_Chr1g0165711, MtrunA17_Chr1g0165721, MtrunA17_Chr1g0165731, MtrunA17_Chr1g0165741, MtrunA17_Chr1g0191081, MtrunA17_Chr3g0098961, MtrunA17_Chr5g0433641, MtrunA17_Chr6g0471371, MtrunA17_Chr6g0471381, MtrunA17_Chr6g0471891, MtrunA17_Chr6g0471981, MtrunA17_Chr7g0273691, MtrunA17_Chr7g0273701, MtrunA17_Chr7g0273721, MtrunA17_Chr7g0273731, MtrunA17_Chr7g0273741, MtrunA17_Chr7g0273761, MtrunA17_Chr7g0273781, MtrunA17_Chr7g0273791, MtrunA17_Chr8g0353421, MtrunA17_Chr3g0107591, MtrunA17_Chr4g0008111, MtrunA17_Chr5g0404631, MtrunA17_Chr5g0419851, MtrunA17_Chr6g0455071, MtrunA17_Chr6g0475221, MtrunA17_Chr6g0475241, MtrunA17_Chr7g0252501, MtrunA17_Chr8g0343971, MtrunA17_Chr8g0343981, MtrunA17_Chr8g0372671, MtrunA17_Chr8g0372801, MtrunA17_Chr8g0372811, MtrunA17_Chr8g0372821

The pathway described above is: volatile benzenoid biosynthesis I (ester formation)

Identifier: PWY-4203
Pathway class: Volatile Benzenoid Biosynthesis
Evidence in the reference record: author statement, experimental
References: PMID 15326281, 12732318, 9489012, 14617060, 12226525

Summary (from the reference record of this pathway):
General information: A broad variety of volatile ester compounds have been found to constitute components of complex cocktails in numerous plants emitted to serve in both reproductive and vegetative processes. More than 1.000 low-molecular-weight organic compounds have been identified to date [PMID 15326281], most of them components of floral scents. The flower volatiles function as pollinator attractants but may also be involved in defense mechanism, such as airborne signals to attract natural predators of herbivores [PMID 12732318], to directly repel herbivores or to activate defense-related genes in neighboring plants or healthy tissue in infected plants. Methylbenzoate, methylsalicylate, benzylbenzoate and benzylacetate are found and investigated in floral scents of Clarkia breweri and Arabidopsis thaliana. Together with cinnamoic esters, terpenoids, fatty acid derivatives, C5-branched compounds, and various nitrogen and sulfur containing compounds [PMID 15326281] benzenoid esters form the core of physiologically active volatiles in plants. Certain volatiles such as methylsalicylate and methyl jasmonate (jasmonic acid biosynthesis) are also thought to be involved in cell-to-cell signaling. Special information: The acetyl CoA:acetyl alcohol acetyltransferase (BEAT) catalyzes the formation of benzylacetate in Clarkia breweri which represents 20 to 40% of the total scent output of this plant. Two other major volatiles benzylbenzoate and methylsalicylate account for 5% each of the scent [PMID 9489012]. In Arabidopsis thaliana the emission of methylsalicylate and methylbenzoate has been observed as a response to biotic and abiotic stress. The enzyme(s) catalyzing those reactions SAMT (salicylic acid methyltransferase) and BAMT (benzoic acid methyltransferase) - together with the THeobromine synthase termed as SABATH family - represent a structural related group with no significant sequence similarity to other methyltransferases. The Arabidopsis thaliana gene AtBSMT1 and its ortholog in Arabidopsis lyrata (AlBSMT1) can use both substrates (salicylic acid, benzoic acid) but express different substrate affinities [PMID 14617060]. Benzoyl-coenzyme A (CoA):benzyl alcohol benzoyl transferase (BEBT) identified from Clarkia breweri catalyzes the formation of benzylbenzoate (a major volatile) with a broader substrate specificity towards other alcohols and acetyl CoAs. Interestingly, the most similar protein to BEBT found in Arabidopsis does not accept benzoyl CoA but catalyzes the formation of cis-3-hexen-1-yl acetate, another green-leaf volatile using acetyl CoA as substrate [PMID 12226525].
